Protein biosynthesis > ribosome biogenesis > large ribosomal subunit (LSU) > LSU proteome > component RPL40
Acer truncatum, MapMan bin assignment (PLAZA 5.0)

Identifier: 17.1.2.1.43
Parent bin: Protein biosynthesis > ribosome biogenesis > large ribosomal subunit (LSU) > LSU proteome

Genes assigned to this bin (3):
- Atru.chr12.2354
- Atru.chr5.739
- Atru.chr8.1466
